Target: A6IM42
Organism: Rattus norvegicus (translated from human by orthology)
Identifier: A6IM42

Regulation collected from pathway and interaction resources:
- Adam21 acts on A6IM42 [Cellinker; PMID 32589946]
- Ildr2 acts on A6IM42 [Cellinker; PMID 32589946]
- E2f4 regulates transcription of A6IM42 [HTRIdb; PMID 17531812]